Polypeptide chain elongation in Paralysiella testudinis

Class: Protein biosynthesis. Proteins placed by automatic annotation (unreviewed entries).

Other members. Genes: efp (JQU52_14520, A0A892ZFI3)
